Carotenoid biosynthesis in Pandoraea fibrosis
Subsystem of 1891094.4 (emmamglass/ProbioticsAndWomensHealth), a genome-scale metabolic model of Pandoraea fibrosis. It holds 3 reactions and 3 genes.
The model file names no subsystems; reactions are grouped by the subsystem or pathway that their identifiers have in BiGG, VMH, KEGG or MetaCyc, so a group may be only a fragment of its pathway.
The model names genes by KEGG entries, such as slt:Slit_1436. These are probably homologs, not this organism's own genes.

- 2 Geranylgeranyl diphosphate => PPi + H+ + Prephytoene diphosphate in the cytosol. Prephytoene-Diphosphate Synthase (EC 2.5.1.32, 2.5.1.99), encoded by slt:Slit_1436 or pfib:PI93_013925 or azo:azo1883.
- Prephytoene diphosphate <=> 15-cis-Phytoene + PPi + H+ in the cytosol. Prephytoene-Diphosphate Synthase (EC 2.5.1.32), encoded by slt:Slit_1436 or pfib:PI93_013925 or azo:azo1883.
- Prephytoene diphosphate <=> Phytoene + PPi + H+ in the cytosol. PSase (EC 2.5.1.32), encoded by slt:Slit_1436 or pfib:PI93_013925 or azo:azo1883.